Organism: Halorubrum tropicale. Proteins placed by automatic annotation (unreviewed entries).

Member: pyridoxal 5'-phosphate synthase (glutamine hydrolyzing) (EC 4.3.3.6). Genes: pdxS (AMR74_04190, A0A0N1IV42)
  aldehydo-D-ribose 5-phosphate + D-glyceraldehyde 3-phosphate + L-glutamine = pyridoxal 5'-phosphate + L-glutamate + phosphate + 3 H2O + H(+) [RHEA:31507]
Member: pyridoxal 5'-phosphate synthase (glutamine hydrolyzing) (EC 4.3.3.6); glutaminase (EC 3.5.1.2). Genes: pdxT (AMR74_12870, A0A0N0BQS6)
  aldehydo-D-ribose 5-phosphate + D-glyceraldehyde 3-phosphate + L-glutamine = pyridoxal 5'-phosphate + L-glutamate + phosphate + 3 H2O + H(+) [RHEA:31507]
  L-glutamine + H2O = L-glutamate + NH4(+) [RHEA:15889]

Pathway: pyridoxal 5'-phosphate biosynthesis (cofactor biosynthesis) in Halorubrum tropicale.
